Lipoprotein biosynthesis (signal peptide cleavage) in Calditerrivibrio nitroreducens DSM 19672

Class: Protein modification. Proteins placed by automatic annotation (unreviewed entries).

Other members. Genes: lspA (Calni_1081, E4TI76)
